Organism: Utricularia gibba
Source: PlantRegMap
Method: promoter scan with the factor's binding motif, no further support

Genes with the motif in their promoter (265):
ctg11313.g26723, ctg11333.g26728, ctg11987.g26787, ctg12200.g26813, ctg16568.g27142, ctg17104.g27169, ctg18980.g27305, ctg26616.g27650, ctg27354.g27672, ctg32287.g27845, Scf00001.g172, Scf00001.g173, Scf00001.g230, Scf00001.g395, Scf00002.g403, Scf00002.g464, Scf00003.g645, Scf00004.g834, Scf00005.g931, Scf00005.g966, Scf00006.g1127, Scf00006.g1128, Scf00007.g1283, Scf00007.g1306, Scf00009.g1494,
Scf00009.g1495, Scf00012.g1910, Scf00012.g1913, Scf00012.g1914, Scf00013.g1994, Scf00013.g1995, Scf00014.g2132, Scf00016.g2333, Scf00017.g2451, Scf00019.g2668, Scf00020.g2832, Scf00021.g2922, Scf00021.g2976, Scf00022.g3058, Scf00023.g3150, Scf00023.g3151, Scf00024.g3240, Scf00025.g3274, Scf00027.g3430, Scf00028.g3550, Scf00029.g3650, Scf00029.g3741, Scf00033.g4020, Scf00034.g4131, Scf00034.g4135,
Scf00036.g4292, Scf00039.g4560, Scf00040.g4652, Scf00040.g4674, Scf00041.g4776, Scf00042.g4830, Scf00045.g5050, Scf00047.g5256, Scf00048.g5317, Scf00049.g5361, Scf00051.g5513, Scf00051.g5514, Scf00054.g5723, Scf00054.g5791, Scf00055.g5861, Scf00056.g5884, Scf00057.g5973, Scf00058.g6016, Scf00060.g6182, Scf00063.g6360, Scf00063.g6361, Scf00064.g6477, Scf00066.g6582, Scf00067.g6646, Scf00069.g6722,
Scf00073.g6958, Scf00075.g7025, Scf00077.g7191, Scf00079.g7304, Scf00079.g7305, Scf00079.g7317, Scf00080.g7327, Scf00083.g7561, Scf00083.g7569, Scf00086.g7722, Scf00092.g8016, Scf00092.g8032, Scf00094.g8123, Scf00097.g8315, Scf00102.g8558, Scf00103.g8624, Scf00105.g8690, Scf00105.g8719, Scf00108.g8858, Scf00110.g8974, Scf00112.g9046, Scf00115.g9186, Scf00116.g9252, Scf00116.g9254, Scf00116.g9272,
Scf00116.g9273, Scf00118.g9362, Scf00125.g9683, Scf00126.g9719, Scf00127.g9783, Scf00132.g9967, Scf00134.g10062, Scf00137.g10168, Scf00138.g10210, Scf00143.g10393, Scf00145.g10423, Scf00150.g10638, Scf00150.g10639, Scf00153.g10765, Scf00170.g11402, Scf00184.g11784, Scf00186.g11837, Scf00189.g11946, Scf00190.g11970, Scf00191.g12014, Scf00191.g12036, Scf00193.g12103, Scf00199.g12324, Scf00202.g12388, Scf00203.g12447,
Scf00204.g12471, Scf00210.g12660, Scf00211.g12706, Scf00214.g12785, Scf00224.g13079, Scf00228.g13212, Scf00232.g13326, Scf00284.g14640, Scf00288.g14739, Scf00298.g14972, Scf00306.g15129, Scf00315.g15317, Scf00323.g15460, Scf00326.g15530, Scf00327.g15558, Scf00327.g15560, Scf00331.g15625, Scf00332.g15665, Scf00336.g15741, Scf00345.g15925, Scf00349.g16011, Scf00350.g16042, Scf00357.g16184, Scf00358.g16194, Scf00360.g16243,
Scf00373.g16497, Scf00376.g16531, Scf00383.g16692, Scf00387.g16755, Scf00390.g16823, Scf00393.g16864, Scf00394.g16879, Scf00400.g17009, Scf00410.g17190, Scf00410.g17191, Scf00411.g17197, Scf00419.g17363, Scf00432.g17578, Scf00437.g17666, Scf00442.g17746, Scf00444.g17779, Scf00446.g17823, Scf00446.g17824, Scf00446.g17825, Scf00474.g18263, Scf00481.g18360, Scf00485.g18448, Scf00497.g18633, Scf00505.g18739, Scf00512.g18856,
Scf00544.g19278, Scf00544.g19283, Scf00544.g19284, Scf00555.g19407, Scf00555.g19409, Scf00559.g19453, Scf00561.g19463, Scf00563.g19485, Scf00565.g19525, Scf00580.g19719, Scf00582.g19739, Scf00602.g19964, Scf00604.g20002, Scf00604.g20003, Scf00620.g20156, Scf00626.g20210, Scf00628.g20223, Scf00630.g20260, Scf00635.g20310, Scf00651.g20480, Scf00661.g20574, Scf00695.g20892, Scf00698.g20920, Scf00717.g21096, Scf00719.g21109,
Scf00721.g21133, Scf00730.g21228, Scf00732.g21246, Scf00732.g21247, Scf00752.g21422, Scf00759.g21495, Scf00767.g21568, Scf00780.g21679, Scf00780.g21680, Scf00786.g21749, Scf00796.g21838, Scf00800.g21869, Scf00864.g22334, Scf00869.g22370, Scf00872.g22398, Scf00892.g22540, Scf00895.g22562, Scf00912.g22671, Scf00923.g22745, Scf00930.g22785, Scf00930.g22786, Scf00960.g22975, Scf00963.g22997, Scf00964.g23002, Scf00972.g23044,
Scf00972.g23045, Scf00986.g23123, Scf00994.g23167, Scf01012.g23253, Scf01030.g23359, Scf01048.g23449, Scf01117.g23787, Scf01149.g23940, Scf01171.g24033, Scf01171.g24034, Scf01184.g24077, Scf01198.g24132, Scf01198.g24135, Scf01219.g24206, Scf01280.g24394, Scf01303.g24448, Scf01310.g24473, Scf01324.g24518, Scf01397.g24707, Scf01427.g24789, Scf01458.g24852, Scf01537.g25018, Scf01538.g25019, Scf01550.g25038, Scf01582.g25089,
Scf01585.g25094, Scf01729.g25285, Scf01925.g25490, Scf02304.g25776, Scf02487.g25884, Scf02540.g25909, Scf02543.g25910, Scf02603.g25930, Scf02611.g25940, Scf02701.g25972, Scf02898.g26053, Scf03349.g26198, Scf04534.g26489, Scf04640.g26517, Scf04720.g26546

Regulon: Scf00095.g8198 targets
